Organism: Streptomyces kaniharaensis. Proteins placed by automatic annotation (unreviewed entries).

Member: N-acetylmuramic acid 6-phosphate etherase (EC 4.2.1.126). Genes: murQ (F7Q99_00700, A0A6N7KKU8)
  N-acetyl-D-muramate 6-phosphate + H2O = N-acetyl-D-glucosamine 6-phosphate + (R)-lactate [RHEA:26410]

Pathway: N-acetylmuramate degradation (amino-sugar metabolism) in Streptomyces kaniharaensis.
